# Citrate cycle (TCA cycle) - Aquiluna borgnonia
KEGG pathway aqg00020
Organism: Aquiluna borgnonia (Prokaryotes > Bacteria > Actinomycetota > Aquiluna)
Projected from a reference pathway through KEGG orthologs, so not all of it need apply to this organism.
Class: Metabolism > Carbohydrate metabolism

The citrate cycle (TCA cycle, Krebs cycle) is an important aerobic pathway for the final steps of the oxidation of carbohydrates and fatty acids. The cycle starts with acetyl-CoA, the activated form of acetate, derived from glycolysis and pyruvate oxidation for carbohydrates and from beta oxidation of fatty acids. The two-carbon acetyl group in acetyl-CoA is transferred to the four-carbon compound of oxaloacetate to form the six-carbon compound of citrate. In a series of reactions two carbons in citrate are oxidized to CO2 and the reaction pathway supplies NADH for use in the oxidative phosphorylation and other metabolic processes. The pathway also supplies important precursor metabolites including 2-oxoglutarate. At the end of the cycle the remaining four-carbon part is transformed back to oxaloacetate. According to the genome sequence data, many organisms seem to lack genes for the full cycle, but contain genes for specific segments.

Citrate cycle (TCA cycle, Krebs cycle) (module M00009, complete in this genome):
1. Acetyl-CoA + Oxaloacetate <=> Citrate. Citrate + CoA <=> Acetyl-CoA + H2O + Oxaloacetate (R00351, EC 2.3.3.1). Catalysed by citrate synthase: HRU87_02350.
2. Citrate <=> Isocitrate. Citrate <=> cis-Aconitate + H2O (R01325, EC 4.2.1.3). Catalysed by aconitate hydratase: acnA (HRU87_03350). Then: Isocitrate <=> cis-Aconitate + H2O (R01900, EC 4.2.1.3). Catalysed by aconitate hydratase: acnA. Alternatively: Citrate <=> Isocitrate (R01324, EC 4.2.1.3). Catalysed by aconitate hydratase: acnA.
3. Isocitrate => 2-Oxoglutarate. Isocitrate + NADP+ <=> Oxalosuccinate + NADPH + H+ (R01899, EC 1.1.1.42). Catalysed by isocitrate dehydrogenase: HRU87_01080. Then: Oxalosuccinate <=> 2-Oxoglutarate + CO2 (R00268, EC 1.1.1.42). Catalysed by isocitrate dehydrogenase: HRU87_01080. Alternatively: Isocitrate + NADP+ <=> 2-Oxoglutarate + CO2 + NADPH + H+ (R00267, EC 1.1.1.42). Catalysed by isocitrate dehydrogenase: HRU87_01080.
4. 2-Oxoglutarate + Enzyme N6-(lipoyl)lysine => [Dihydrolipoyllysine-residue succinyltransferase] S-succinyldihydrolipoyllysine. 2-Oxoglutarate + Thiamin diphosphate <=> 3-Carboxy-1-hydroxypropyl-ThPP + CO2 (R00621, EC 1.2.4.2). Catalysed by multifunctional 2-oxoglutarate metabolism enzyme: HRU87_02095. Then: 3-Carboxy-1-hydroxypropyl-ThPP + Enzyme N6-(lipoyl)lysine <=> [Dihydrolipoyllysine-residue succinyltransferase] S-succinyldihydrolipoyllysine + Thiamin diphosphate (R03316, EC 1.2.4.2). Catalysed by multifunctional 2-oxoglutarate metabolism enzyme: HRU87_02095. Alternatively: 2-Oxoglutarate + Enzyme N6-(lipoyl)lysine <=> [Dihydrolipoyllysine-residue succinyltransferase] S-succinyldihydrolipoyllysine + CO2 (R01700, EC 1.2.4.2). Catalysed by multifunctional 2-oxoglutarate metabolism enzyme: HRU87_02095.
5. [Dihydrolipoyllysine-residue succinyltransferase] S-succinyldihydrolipoyllysine <=> Succinyl-CoA + Enzyme N6-(dihydrolipoyl)lysine. Succinyl-CoA + Enzyme N6-(dihydrolipoyl)lysine <=> CoA + [Dihydrolipoyllysine-residue succinyltransferase] S-succinyldihydrolipoyllysine (R02570, EC 2.3.1.61). Catalysed by multifunctional 2-oxoglutarate metabolism enzyme: HRU87_02095.
6. Enzyme N6-(dihydrolipoyl)lysine <=> Enzyme N6-(lipoyl)lysine. Enzyme N6-(dihydrolipoyl)lysine + NAD+ <=> Enzyme N6-(lipoyl)lysine + NADH + H+ (R07618, EC 1.8.1.4). Catalysed by dihydrolipoyl dehydrogenase: lpdA (HRU87_03270).
7. Succinyl-CoA <=> Succinate. ATP + Succinate + CoA <=> ADP + Orthophosphate + Succinyl-CoA (R00405, EC 6.2.1.5). Catalysed by succinyl-CoA synthetase alpha subunit: sucD (HRU87_01040); succinyl-CoA synthetase beta subunit: sucC (HRU87_01035).
8. Succinate <=> Fumarate. Quinone + Succinate <=> Hydroquinone + Fumarate (R02164, EC 1.3.5.1). Catalysed by succinate dehydrogenase flavoprotein subunit: HRU87_01185; succinate dehydrogenase iron-sulfur subunit: HRU87_01180; succinate dehydrogenase cytochrome b subunit: sdhC (HRU87_01195); succinate dehydrogenase membrane anchor subunit: HRU87_01190.
9. Fumarate <=> (S)-Malate. (S)-Malate <=> Fumarate + H2O (R01082, EC 4.2.1.2). Catalysed by fumarate hydratase, class II: HRU87_01960.
10. (S)-Malate => Oxaloacetate. (S)-Malate + Quinone <=> Oxaloacetate + Hydroquinone (R00361, EC 1.1.5.4). Catalysed by malate dehydrogenase (quinone): mqo (HRU87_03425).

Pyruvate oxidation, pyruvate => acetyl-CoA (module M00307, complete in this genome):
1. Pyruvate + Thiamin diphosphate => 2-(alpha-Hydroxyethyl)thiamine diphosphate. Pyruvate + Thiamin diphosphate <=> 2-(alpha-Hydroxyethyl)thiamine diphosphate + CO2 (R00014, EC 1.2.4.1). Catalysed by pyruvate dehydrogenase E1 component: aceE (HRU87_03170).
2. 2-(alpha-Hydroxyethyl)thiamine diphosphate + Enzyme N6-(lipoyl)lysine <=> [Dihydrolipoyllysine-residue acetyltransferase] S-acetyldihydrolipoyllysine + Thiamin diphosphate (R03270, EC 1.2.4.1). Catalysed by pyruvate dehydrogenase E1 component: aceE.
3. [Dihydrolipoyllysine-residue acetyltransferase] S-acetyldihydrolipoyllysine <=> Acetyl-CoA + Enzyme N6-(dihydrolipoyl)lysine. Acetyl-CoA + Enzyme N6-(dihydrolipoyl)lysine <=> CoA + [Dihydrolipoyllysine-residue acetyltransferase] S-acetyldihydrolipoyllysine (R02569, EC 2.3.1.12). Catalysed by pyruvate dehydrogenase E2 component (dihydrolipoyllysine-residue acetyltransferase): sucB (HRU87_03265).
Alternative to steps 1-3: Pyruvate => Acetyl-CoA. Pyruvate + CoA + NAD+ <=> Acetyl-CoA + CO2 + NADH + H+ (R00209, EC 1.2.1.104). Catalysed by pyruvate dehydrogenase E1 component: aceE; dihydrolipoyl dehydrogenase: lpdA; pyruvate dehydrogenase E2 component (dihydrolipoyllysine-residue acetyltransferase): sucB.
4. Enzyme N6-(dihydrolipoyl)lysine <=> Enzyme N6-(lipoyl)lysine. Reaction R07618 (lpdA), as in step 6 of module M00009.

Further reactions:
Pyruvate => Oxaloacetate. ATP + Pyruvate + HCO3- <=> ADP + Orthophosphate + Oxaloacetate (R00344, EC 6.4.1.1). Catalysed by pyruvate carboxylase: HRU87_04280.

Modules complete in this genome:
Citrate cycle, first carbon oxidation, oxaloacetate => 2-oxoglutarate (M00010)
Citrate cycle, second carbon oxidation, 2-oxoglutarate => oxaloacetate (M00011)
Citrate cycle (TCA cycle, Krebs cycle) (M00009)
Pyruvate oxidation, pyruvate => acetyl-CoA (M00307)
